Protein homeostasis > ubiquitin-proteasome system > 26S proteasome > 20S core particle > alpha-type components > component alpha type-4
Setaria viridis, MapMan bin assignment (PLAZA 5.0)

Identifier: 19.2.5.1.1.4
Parent bin: Protein homeostasis > ubiquitin-proteasome system > 26S proteasome > 20S core particle > alpha-type components

Genes assigned to this bin (2):
- LOC117846007 (proteasome subunit alpha type-7-B)
- LOC117860240 (proteasome subunit alpha type-7-A)
